Serotonin biosynthesis in Cuculus canorus

Class: Aromatic compound metabolism. Proteins placed by automatic annotation (unreviewed entries).

Sub-pathway: serotonin from L-tryptophan
Step 1 of 2: tryptophan 5-monooxygenase (EC 1.14.16.4). Genes: N303_04479 (A0A091FL55), N303_00148 (A0A091FN07)
  (6R)-L-erythro-5,6,7,8-tetrahydrobiopterin + L-tryptophan + O2 = 5-hydroxy-L-tryptophan + (4aS,6R)-4a-hydroxy-L-erythro-5,6,7,8-tetrahydrobiopterin [RHEA:16709]
